# Sulfoquinovose metabolism - Primulina tabacum
KEGG pathway ptab00566
Organism: Primulina tabacum (Eukaryotes > Plants > Eudicots > African violet family)
Genes are placed on KEGG's reference pathway by orthology. The organism may not use every step.
Only part of this genome's gene assignments is listed here.

Sulfoquinovosyldiacylglycerol (SQDG) biosynthesis, glucose-1P => SQDG (module M01048, complete in this genome)
1. D-Glucose 1-phosphate => UDP-glucose. UTP + D-Glucose 1-phosphate <=> Diphosphate + UDP-glucose (R00289, EC 2.7.7.9). Catalysed by UTP---glucose-1-phosphate uridylyltransferase: 142549201.
2. UDP-glucose => UDP-6-sulfoquinovose. UDP-glucose + Sulfite <=> UDP-6-sulfoquinovose + H2O (R05775, EC 3.13.1.1). Catalysed by UDP-sulfoquinovose synthase: 142518164.
3. UDP-6-sulfoquinovose + 1,2-Diacyl-sn-glycerol => Sulfoquinovosyldiacylglycerol. UDP-6-sulfoquinovose + 1,2-Diacyl-sn-glycerol <=> Sulfoquinovosyldiacylglycerol + UDP (R06867). Catalysed by sulfoquinovosyltransferase: 142525773, 142529199, 142540233, 142548598.

Further reactions
(2R)-3-Sulfolactate <=> 3-Sulfopyruvate. (2R)-3-Sulfolactate + NAD+ <=> 3-Sulfopyruvate + NADH + H+ (R07136, EC 1.1.1.37). Catalysed by malate dehydrogenase: 142531856, 142553256.

Modules complete in this genome
Sulfoquinovosyldiacylglycerol (SQDG) biosynthesis, glucose-1P => SQDG (M01048)
